Coenzyme F420 biosynthesis in Amycolatopsis tolypomycina

Class: Cofactor biosynthesis. Proteins placed by automatic annotation (unreviewed entries).

Member: phosphoenolpyruvate guanylyltransferase (EC 2.7.7.105). Genes: fbiD (SAMN04489727_2459, A0A1H4PJG7)
  phosphoenolpyruvate + GTP + H(+) = enolpyruvoyl-2-diphospho-5'-guanosine + diphosphate [RHEA:30519]
